3-deoxy-D-manno-octulosonate biosynthesis in Chryseobacterium phosphatilyticum

Class: Carbohydrate biosynthesis. Proteins placed by automatic annotation (unreviewed entries).

Sub-pathway: 3-deoxy-D-manno-octulosonate from D-ribulose 5-phosphate
Step 2 of 3: 3-deoxy-8-phosphooctulonate synthase (EC 2.5.1.55). Genes: C1631_003195 (A0A316XHI8)
  D-arabinose 5-phosphate + phosphoenolpyruvate + H2O = 3-deoxy-alpha-D-manno-2-octulosonate-8-phosphate + phosphate [RHEA:14053]
